EMBL GEMs Domibacillus aminovorans DSM 4337: Glycine, serine and threonine metabolism
Organism: Domibacillus aminovorans DSM 4337
3 reactions and 4 genes.
The model file names no subsystems; reactions are grouped by the subsystem or pathway that their identifiers have in BiGG, VMH, KEGG or MetaCyc, so a group may be only a fragment of its pathway.

1. Betaine-aldehyde dehydrogenase (BETALDHx), EC 1.2.1.8
   Betaine aldehyde + H2O + Nicotinamide adenine dinucleotide → Glycine betaine + 2 H+ + Nicotinamide adenine dinucleotide - reduced  (cytosol)
   Genes: WP_018394405.1

2. L-cysteine (CYS), EC 4.2.1.22
   Hydrogen sulfide + L-Serine → L-Cysteine + H2O  (cytosol)
   Genes: WP_063974793.1

3. Glycine-cleavage complex (GCCa), EC 1.4.4.2
   Glycine + H+ + Lipoylprotein → CO2 + S Aminomethyldihydrolipoylprotein  (cytosol)
   Genes: WP_018392066.1 and WP_063974243.1

Genes: WP_018394405.1, WP_063974793.1, WP_018392066.1, WP_063974243.1